RNA processing > pre-mRNA splicing > spliceosome assembly and disassembly > Intron-Lariat Spliceosome (ILS) complex > component ILP1
Beta vulgaris, MapMan bin assignment (PLAZA 5.0)

Identifier: 16.2.7.3.1
Parent bin: RNA processing > pre-mRNA splicing > spliceosome assembly and disassembly > Intron-Lariat Spliceosome (ILS) complex

Genes assigned to this bin (4):
EL10Ac6g13882, EL10Ac6g14565, EL10Ac8g19592, EL10Ac9g22638
